A KEGG organism pathway
Organism: Halomonas beimenensis (Prokaryotes > Bacteria > other Gammaproteobacteria > Halomonas)
Projected from a reference pathway through KEGG orthologs, so not all of it need apply to this organism.

Reactions:
1-Hydroxymethylnaphthalene => 1-Naphthaldehyde. 1-Hydroxymethylnaphthalene + NAD+ <=> 1-Naphthaldehyde + NADH + H+ (R06917, EC 1.1.1.1). Catalysed by S-(hydroxymethyl)glutathione dehydrogenase / alcohol dehydrogenase: frmA (BEI_0781); alcohol dehydrogenase, propanol-preferring: adhP1 (BEI_1054), adhP2 (BEI_2988).
(2-Naphthyl)methanol => 2-Naphthaldehyde. (2-Naphthyl)methanol + NAD+ <=> 2-Naphthaldehyde + NADH + H+ (R06927, EC 1.1.1.1). Catalysed by S-(hydroxymethyl)glutathione dehydrogenase / alcohol dehydrogenase: frmA; alcohol dehydrogenase, propanol-preferring: adhP1, adhP2.

This pathway is Naphthalene degradation - Halomonas beimenensis.
KEGG pathway hbe00626
Class: Metabolism > Xenobiotics biodegradation and metabolism
